L-lysine biosynthesis via AAA pathway in Ascoidea rubescens DSM 1968

Class: Amino-acid biosynthesis. Proteins placed by automatic annotation (unreviewed entries).

Sub-pathway: L-alpha-aminoadipate from 2-oxoglutarate
Step 1 of 5: homocitrate synthase (EC 2.3.3.14). Genes: ASCRUDRAFT_77379 (A0A1D2VBB3)
  acetyl-CoA + 2-oxoglutarate + H2O = (2R)-homocitrate + CoA + H(+) [RHEA:12929]
Step 3 of 5: homoaconitate hydratase (EC 4.2.1.36). Genes: ASCRUDRAFT_58687 (A0A1D2VHF0)
  (2R,3S)-homoisocitrate = cis-homoaconitate + H2O [RHEA:15485]

Sub-pathway: L-lysine from L-alpha-aminoadipate (fungal route)
Step 1 of 3: L-aminoadipate-semialdehyde dehydrogenase (EC 1.2.1.31); L-2-aminoadipate reductase (EC 1.2.1.95). Genes: ASCRUDRAFT_35259 (A0A1D2VH50)
  (S)-2-amino-6-oxohexanoate + NAD(+) + H2O = L-2-aminoadipate + NADH + 2 H(+) [RHEA:12308]
  (S)-2-amino-6-oxohexanoate + NADP(+) + H2O = L-2-aminoadipate + NADPH + 2 H(+) [RHEA:12304]
  (S)-2-amino-6-oxohexanoate + AMP + diphosphate + NADP(+) = L-2-aminoadipate + NADPH + ATP + H(+) [RHEA:46936]
Step 3 of 3: saccharopine dehydrogenase (NAD(+), L-lysine-forming) (EC 1.5.1.7). Genes: ASCRUDRAFT_82191 (A0A1D2VC28), ASCRUDRAFT_73546 (A0A1D2VQ76)
  L-saccharopine + NAD(+) + H2O = L-lysine + 2-oxoglutarate + NADH + H(+) [RHEA:12440]
